Urea degradation in Effusibacillus dendaii

Class: Nitrogen metabolism. Proteins placed by automatic annotation (unreviewed entries).

Sub-pathway: CO(2) and NH(3) from urea (urease route)
Step 1 of 1: urease (EC 3.5.1.5). Genes: ureA (skT53_01900, A0A7I8D552), ureC2 (skT53_01910, A0A7I8D8R5)
  urea + 2 H2O + H(+) = hydrogencarbonate + 2 NH4(+) [RHEA:20557]
